Cell wall organisation > lignin > monolignol conjugation and polymerization > p-coumaroyl-CoA:monolignol transferase (PMT)
Glycine max, MapMan bin assignment (MapMan store resource 533)

Identifier: 21.6.2.1
Parent bin: Cell wall organisation > lignin > monolignol conjugation and polymerization

Genes assigned to this bin (1):
- LOC100783128 (acyl transferase 4)
